A KEGG organism pathway
Organism: Polaromonas sp. JS666 (Prokaryotes > Bacteria > Betaproteobacteria > Polaromonas)
The steps and any description are KEGG's general ones. This genome's genes are matched to them by orthology.

## Reaction sequence 1
1. Phosphoenolpyruvate + D-Erythrose 4-phosphate => 2-Dehydro-3-deoxy-D-arabino-heptonate 7-phosphate. Phosphoenolpyruvate + D-Erythrose 4-phosphate + H2O <=> 2-Dehydro-3-deoxy-D-arabino-heptonate 7-phosphate + Orthophosphate (R01826, EC 2.5.1.54). Catalysed by 3-deoxy-7-phosphoheptulonate synthase: Bpro_1094, Bpro_2057.
2. 2-Dehydro-3-deoxy-D-arabino-heptonate 7-phosphate => 3-Dehydroquinate. 2-Dehydro-3-deoxy-D-arabino-heptonate 7-phosphate <=> 3-Dehydroquinate + Orthophosphate (R03083, EC 4.2.3.4). Catalysed by 3-dehydroquinate synthase: Bpro_0787.
3. 3-Dehydroquinate <=> 3-Dehydroshikimate. 3-Dehydroquinate <=> 3-Dehydroshikimate + H2O (R03084, EC 4.2.1.10). Catalysed by 3-dehydroquinate dehydratase II: Bpro_4497.
4. 3-Dehydroshikimate <=> Shikimate. Shikimate + NADP+ <=> 3-Dehydroshikimate + NADPH + H+ (R02413, EC 1.1.1.25). Catalysed by shikimate dehydrogenase: Bpro_4503, Bpro_1087.
5. Shikimate => Shikimate 3-phosphate. ATP + Shikimate <=> ADP + Shikimate 3-phosphate (R02412, EC 2.7.1.71). Catalysed by shikimate kinase: Bpro_0786.
6. Shikimate 3-phosphate <=> 5-O-(1-Carboxyvinyl)-3-phosphoshikimate. Phosphoenolpyruvate + Shikimate 3-phosphate <=> Orthophosphate + 5-O-(1-Carboxyvinyl)-3-phosphoshikimate (R03460, EC 2.5.1.19). Catalysed by 3-phosphoshikimate 1-carboxyvinyltransferase: Bpro_1790.
7. 5-O-(1-Carboxyvinyl)-3-phosphoshikimate => Chorismate. 5-O-(1-Carboxyvinyl)-3-phosphoshikimate <=> Chorismate + Orthophosphate (R01714, EC 4.2.3.5). Catalysed by chorismate synthase: Bpro_1842.

## Reaction sequence 2
1. Chorismate => Anthranilate. Chorismate + Ammonia <=> Anthranilate + Pyruvate + H2O (R00985, EC 4.1.3.27). Catalysed by anthranilate synthase component I: Bpro_4457; anthranilate synthase component II: Bpro_4455. Alternatively: Chorismate + L-Glutamine <=> Anthranilate + Pyruvate + L-Glutamate (R00986, EC 4.1.3.27). Catalysed by anthranilate synthase component I: Bpro_4457; anthranilate synthase component II: Bpro_4455.
2. Anthranilate <=> N-(5-Phospho-D-ribosyl)anthranilate. N-(5-Phospho-D-ribosyl)anthranilate + Diphosphate <=> Anthranilate + 5-Phospho-alpha-D-ribose 1-diphosphate (R01073, EC 2.4.2.18). Catalysed by anthranilate phosphoribosyltransferase: Bpro_4452.
3. N-(5-Phospho-D-ribosyl)anthranilate <=> 1-(2-Carboxyphenylamino)-1-deoxy-D-ribulose 5-phosphate (R03509, EC 5.3.1.24). Catalysed by phosphoribosylanthranilate isomerase: Bpro_3615.
4. 1-(2-Carboxyphenylamino)-1-deoxy-D-ribulose 5-phosphate <=> Indoleglycerol phosphate. 1-(2-Carboxyphenylamino)-1-deoxy-D-ribulose 5-phosphate <=> Indoleglycerol phosphate + CO2 + H2O (R03508, EC 4.1.1.48). Catalysed by indole-3-glycerol phosphate synthase: Bpro_4451.
5. Indoleglycerol phosphate <=> L-Tryptophan. L-Serine + Indoleglycerol phosphate <=> L-Tryptophan + D-Glyceraldehyde 3-phosphate + H2O (R02722, EC 4.2.1.20). Catalysed by tryptophan synthase alpha chain: Bpro_3617; tryptophan synthase beta chain: Bpro_3616.

## Reaction sequence 3
1. Chorismate <=> Prephenate (R01715, EC 5.4.99.5). Catalysed by chorismate mutase / prephenate dehydratase: Bpro_1792, Bpro_0969.
2. Prephenate => Phenylpyruvate. Prephenate <=> Phenylpyruvate + H2O + CO2 (R01373, EC 4.2.1.51, 4.2.1.91). Catalysed by cyclohexadienyl dehydratase: Bpro_4214; chorismate mutase / prephenate dehydratase: Bpro_1792, Bpro_0969.
3. Phenylpyruvate <=> L-Phenylalanine. L-Phenylalanine + 2-Oxoglutarate <=> Phenylpyruvate + L-Glutamate (R00694, EC 2.6.1.57, 2.6.1.9). Catalysed by histidinol-phosphate aminotransferase: Bpro_2761, Bpro_0805, Bpro_1696; aromatic-amino-acid transaminase: Bpro_2175.

## Reaction sequence 4
1. Chorismate <=> Prephenate. Reaction R01715 (Bpro_1792, Bpro_0969), as in step 1 of reaction sequence 3.
2. Prephenate <=> 3-(4-Hydroxyphenyl)pyruvate. Prephenate + NAD+ <=> 3-(4-Hydroxyphenyl)pyruvate + CO2 + NADH + H+ (R01728, EC 1.3.1.12). Catalysed by prephenate dehydrogenase: Bpro_1791.
3. 3-(4-Hydroxyphenyl)pyruvate <=> L-Tyrosine. L-Tyrosine + 2-Oxoglutarate <=> 3-(4-Hydroxyphenyl)pyruvate + L-Glutamate (R00734, EC 2.6.1.57, 2.6.1.9). Catalysed by histidinol-phosphate aminotransferase: Bpro_2761, Bpro_0805, Bpro_1696; aromatic-amino-acid transaminase: Bpro_2175.

## Further reactions
* Prephenate => L-Arogenate. Oxaloacetate + L-Arogenate <=> L-Aspartate + Prephenate (R01731, EC 2.6.1.57). Catalysed by aromatic-amino-acid transaminase: Bpro_2175.
* L-Arogenate => L-Phenylalanine. L-Arogenate <=> L-Phenylalanine + H2O + CO2 (R00691, EC 4.2.1.51, 4.2.1.91). Catalysed by cyclohexadienyl dehydratase: Bpro_4214; chorismate mutase / prephenate dehydratase: Bpro_1792, Bpro_0969.
* 3-Dehydroshikimate => 3,4-Dihydroxybenzoate. 3-Dehydroshikimate <=> 3,4-Dihydroxybenzoate + H2O (R01627, EC 4.2.1.118). Catalysed by 3-dehydroshikimate dehydratase: Bpro_4496.
* Indoleglycerol phosphate <=> Indole. Indoleglycerol phosphate <=> Indole + D-Glyceraldehyde 3-phosphate (R02340, EC 4.2.1.20). Catalysed by tryptophan synthase alpha chain: Bpro_3617; tryptophan synthase beta chain: Bpro_3616.
* Indole => L-Tryptophan. L-Serine + Indole <=> L-Tryptophan + H2O (R00674, EC 4.2.1.20). Catalysed by tryptophan synthase alpha chain: Bpro_3617; tryptophan synthase beta chain: Bpro_3616.
* L-Phenylalanine => L-Tyrosine. Tetrahydrobiopterin + L-Phenylalanine + Oxygen <=> Dihydrobiopterin + L-Tyrosine + H2O (R01795, EC 1.14.16.1). Catalysed by phenylalanine-4-hydroxylase: Bpro_4215, Bpro_0168.

This pathway is Phenylalanine, tyrosine and tryptophan biosynthesis - Polaromonas sp. JS666.
KEGG pathway pol00400
Class: Metabolism > Amino acid metabolism

## Modules complete in this genome
* Shikimate pathway, phosphoenolpyruvate + erythrose-4P => chorismate (M00022)
* Tryptophan biosynthesis, chorismate => tryptophan (M00023)
* Phenylalanine biosynthesis, chorismate => phenylpyruvate => phenylalanine (M00024)
* Tyrosine biosynthesis, chorismate => HPP => tyrosine (M00025)
